Pentose and glucuronate interconversion in Paenibacillus sambharensis

Class: Carbohydrate metabolism. Proteins placed by automatic annotation (unreviewed entries).

Member: glucuronate isomerase (EC 5.3.1.12). Genes: uxaC (DNH61_21490, A0A2W1L4G2)
  D-glucuronate = D-fructuronate [RHEA:13049]
  aldehydo-D-galacturonate = keto-D-tagaturonate [RHEA:27702]
Member: mannonate dehydratase (EC 4.2.1.8). Genes: uxuA (DNH61_17600, A0A2W1LRS5)
  D-mannonate = 2-dehydro-3-deoxy-D-gluconate + H2O [RHEA:20097]
